# Fructose and mannose metabolism - Amyelois transitella (navel orangeworm)
KEGG pathway atra00051
Organism: Amyelois transitella (navel orangeworm) (Eukaryotes > Animals > Insects > Lepidoptera)
Genes are placed on KEGG's reference pathway by orthology. The organism may not use every step.
Only part of this genome's gene assignments is listed here.
Class: Metabolism > Carbohydrate metabolism

[GDP-Man biosynthesis, Fru-6P => GDP-Man (module M01000, complete in this genome)]
Step 1: D-Fructose 6-phosphate <=> D-Mannose 6-phosphate. D-Mannose 6-phosphate <=> D-Fructose 6-phosphate (R00772, EC 5.3.1.8). Catalysed by mannose-6-phosphate isomerase: Mpi (106137641).
Step 2: D-Mannose 6-phosphate <=> D-Mannose 1-phosphate (R01818, EC 5.4.2.8). Catalysed by phosphomannomutase: Pmm2 (106133147).
Step 3: D-Mannose 1-phosphate => GDP-mannose. GTP + D-Mannose 1-phosphate <=> Diphosphate + GDP-mannose (R00885, EC 2.7.7.13). Catalysed by mannose-1-phosphate guanylyltransferase: Gmppb (106131689).

[GDP-L-Fuc biosynthesis, GDP-Man => GDP-L-Fuc (module M01016, complete in this genome)]
Step 1: GDP-mannose => GDP-4-dehydro-6-deoxy-D-mannose. GDP-mannose <=> GDP-4-dehydro-6-deoxy-D-mannose + H2O (R00888, EC 4.2.1.47). Catalysed by GDPmannose 4,6-dehydratase: Gmd (106136498).
Step 2: GDP-4-dehydro-6-deoxy-D-mannose => GDP-L-fucose. GDP-L-fucose + NADP+ <=> GDP-4-dehydro-6-deoxy-D-mannose + NADPH + H+ (R05692, EC 1.1.1.271). Catalysed by GDP-L-fucose synthase: Gmer (106141521).

[Further reactions]
- D-Fructose 6-phosphate => D-Fructose 1,6-bisphosphate. ATP + D-Fructose 6-phosphate <=> ADP + D-Fructose 1,6-bisphosphate (R00756, EC 2.7.1.11). Catalysed by 6-phosphofructokinase 1: Pfk (106135480).
- D-Fructose 1,6-bisphosphate => D-Fructose 6-phosphate. D-Fructose 1,6-bisphosphate + H2O <=> D-Fructose 6-phosphate + Orthophosphate (R00762, EC 3.1.3.11). Catalysed by fructose-1,6-bisphosphatase I: fbp (106129081).
- D-Fructose 1,6-bisphosphate <=> D-Glyceraldehyde 3-phosphate. D-Fructose 1,6-bisphosphate <=> Glycerone phosphate + D-Glyceraldehyde 3-phosphate (R01068, EC 4.1.2.13). Catalysed by fructose-bisphosphate aldolase, class I: 106129874.
- D-Glyceraldehyde 3-phosphate <=> Glycerone phosphate (R01015, EC 5.3.1.1). Catalysed by triosephosphate isomerase (TIM): Tpi (106133890).
- beta-D-Fructose 2,6-bisphosphate => D-Fructose 6-phosphate. beta-D-Fructose 2,6-bisphosphate + H2O <=> D-Fructose 6-phosphate + Orthophosphate (R00763, EC 3.1.3.46). Catalysed by 6-phosphofructo-2-kinase / fructose-2,6-biphosphatase 3: 106143430; 6-phosphofructo-2-kinase / fructose-2,6-biphosphatase 2: Pfrx (106132148).
- D-Fructose 1-phosphate <=> Glycerone phosphate + D-Glyceraldehyde (R02568, EC 4.1.2.13). Catalysed by fructose-bisphosphate aldolase, class I: 106129874.
- beta-D-Fructose 2,6-bisphosphate => beta-D-Fructose 6-phosphate. beta-D-Fructose 2,6-bisphosphate + H2O <=> beta-D-Fructose 6-phosphate + Orthophosphate (R02731, EC 3.1.3.46). Catalysed by 6-phosphofructo-2-kinase / fructose-2,6-biphosphatase 3: 106143430.
- alpha-D-Glucose <=> D-Fructose (R00878, EC 5.3.1.5). Catalysed by xylose isomerase: 106134858.
- L-Fuconate => 2-Dehydro-3-deoxy-L-fuconate. L-Fuconate <=> 2-Dehydro-3-deoxy-L-fuconate + H2O (R03688, EC 4.2.1.68). Catalysed by L-fuconate dehydratase: 106140159.

[Modules complete in this genome]
- GDP-L-Fuc biosynthesis, GDP-Man => GDP-L-Fuc (M01016)
- GDP-Man biosynthesis, Man => GDP-Man (M01015)
- GDP-Man biosynthesis, Fru-6P => GDP-Man (M01000)
